# Cell wall organisation > pectin > homogalacturonan > modification and degradation > pectin methylesterase

Organism: Oryza sativa Japonica Group
Source: MapMan bin assignment (MapMan store resource 541)

Genes assigned to this bin (40):
LOC107275948 LOC107275991 LOC107276651 LOC107276717 LOC107276962 LOC4324842 LOC4325861 LOC4326549 LOC4326603 LOC4327282 LOC4327285 LOC4327711 LOC4329045 LOC4330938 LOC4332569 LOC4332625 LOC4333049 LOC4335918 LOC4336041 LOC4336609 LOC4337170 LOC4338538 LOC4339356 LOC4340380 LOC4343861
LOC4344142 LOC4344268 LOC4344369 LOC4344960 LOC4345722 LOC4345723 LOC4347136 LOC4347918 LOC4348589 LOC4349982 LOC4351057 LOC4351129 LOC4351130 LOC4352536 LOC9270906

Identifier: 21.3.1.2.1
Parent bin: Cell wall organisation > pectin > homogalacturonan > modification and degradation
